Pathway: Alanine, aspartate and glutamate metabolism - Haemophilus aegyptius
KEGG pathway haeg00250
Organism: Haemophilus aegyptius (Prokaryotes > Bacteria > other Gammaproteobacteria > Haemophilus)
Projected from a reference pathway through KEGG orthologs, so not all of it need apply to this organism.
Class: Metabolism > Amino acid metabolism

[Reactions]
* L-Glutamate <=> Ammonia + 2-Oxoglutarate. L-Glutamate + NADP+ + H2O <=> 2-Oxoglutarate + Ammonia + NADPH + H+ (R00248, EC 1.4.1.4). Catalysed by glutamate dehydrogenase (NADP+): gdhA (NCTC8502_01050).
* L-Glutamate => L-Glutamine. ATP + L-Glutamate + Ammonia <=> ADP + Orthophosphate + L-Glutamine (R00253, EC 6.3.1.2). Catalysed by glutamine synthetase: glnA (NCTC8502_00138).
* L-Glutamine => D-Glucosamine 6-phosphate. L-Glutamine + D-Fructose 6-phosphate <=> L-Glutamate + D-Glucosamine 6-phosphate (R00768, EC 2.6.1.16). Catalysed by glutamine---fructose-6-phosphate transaminase (isomerizing): glmS (NCTC8502_00711).
* L-Glutamine => 5-Phosphoribosylamine. 5-Phosphoribosylamine + Diphosphate + L-Glutamate <=> L-Glutamine + 5-Phospho-alpha-D-ribose 1-diphosphate + H2O (R01072, EC 2.4.2.14). Catalysed by amidophosphoribosyltransferase: purF (NCTC8502_01334).
* L-Alanine <=> Pyruvate. L-Alanine + 2-Oxoglutarate <=> Pyruvate + L-Glutamate (R00258, EC 2.6.1.2). Catalysed by alanine-synthesizing transaminase: NCTC8502_00936.
* L-Aspartate <=> Oxaloacetate. L-Aspartate + 2-Oxoglutarate <=> Oxaloacetate + L-Glutamate (R00355, EC 2.6.1.1). Catalysed by aspartate aminotransferase: aspC (NCTC8502_01377).
* L-Aspartate => L-Asparagine. ATP + L-Aspartate + Ammonia <=> AMP + Diphosphate + L-Asparagine (R00483, EC 6.3.1.1). Catalysed by aspartate--ammonia ligase: asnA (NCTC8502_00574).
* L-Aspartate => Fumarate. L-Aspartate <=> Fumarate + Ammonia (R00490, EC 4.3.1.1). Catalysed by aspartate ammonia-lyase: aspA_1 (NCTC8502_00605).
* L-Aspartate => N6-(1,2-Dicarboxyethyl)-AMP. GTP + IMP + L-Aspartate <=> GDP + Orthophosphate + N6-(1,2-Dicarboxyethyl)-AMP (R01135, EC 6.3.4.4). Catalysed by adenylosuccinate synthase: purA (NCTC8502_01359).
* N6-(1,2-Dicarboxyethyl)-AMP => Fumarate. N6-(1,2-Dicarboxyethyl)-AMP <=> Fumarate + AMP (R01083, EC 4.3.2.2). Catalysed by adenylosuccinate lyase: purB (NCTC8502_00464).
* L-Aspartate => N-(L-Arginino)succinate. ATP + L-Citrulline + L-Aspartate <=> AMP + Diphosphate + N-(L-Arginino)succinate (R01954, EC 6.3.4.5). Catalysed by argininosuccinate synthase: argG (NCTC8502_01908).
* N-(L-Arginino)succinate => Fumarate. N-(L-Arginino)succinate <=> Fumarate + L-Arginine (R01086, EC 4.3.2.1). Catalysed by argininosuccinate lyase: argH (NCTC8502_00192).

[Compounds on the reference map, across all species]
Ammonia; Pyruvate; L-Glutamate; 2-Oxoglutarate; Oxaloacetate; L-Alanine; Succinate; L-Aspartate; L-Glutamine; Fumarate; L-Asparagine; Citrate; Carbamoyl phosphate; Succinate semialdehyde; 4-Aminobutanoate; D-Glucosamine 6-phosphate; D-Aspartate; N-Carbamoyl-L-aspartate; 2-Oxoglutaramate; N-Acetyl-L-aspartate; 2-Oxosuccinamate; 5-Phosphoribosylamine; N-(L-Arginino)succinate; N6-(1,2-Dicarboxyethyl)-AMP; (S)-1-Pyrroline-5-carboxylate; N-Acetylaspartylglutamate; beta-Citryl-L-glutamate; N-Acetylaspartylglutamylglutamate

[Related pathways]
* Glycolysis / Gluconeogenesis; Citrate cycle (TCA cycle); Arginine biosynthesis; Purine metabolism; Pyrimidine metabolism; Glycine, serine and threonine metabolism; Monobactam biosynthesis; Lysine biosynthesis; Arginine and proline metabolism; Histidine metabolism; Cyanoamino acid metabolism; D-Amino acid metabolism; Glutathione metabolism; Amino sugar and nucleotide sugar metabolism; Pyruvate metabolism; Glyoxylate and dicarboxylate metabolism; Butanoate metabolism; C5-Branched dibasic acid metabolism; Nicotinate and nicotinamide metabolism; Pantothenate and CoA biosynthesis; Porphyrin metabolism; Nitrogen metabolism
